Tetrahydrofolylpolyglutamate biosynthesis in Jimgerdemannia flammicorona

Class: Cofactor biosynthesis. Proteins placed by automatic annotation (unreviewed entries).

Member: tetrahydrofolate synthase (EC 6.3.2.17). Genes: BC938DRAFT_474786 (A0A433Q1I4)
  (6S)-5,6,7,8-tetrahydrofolyl-(gamma-L-Glu)(n) + L-glutamate + ATP = (6S)-5,6,7,8-tetrahydrofolyl-(gamma-L-Glu)(n+1) + ADP + phosphate + H(+) [RHEA:10580]
Other members. Genes: BC936DRAFT_139096 (A0A433DHW1), BC938DRAFT_471893 (A0A433QUD0)
